Sacm1l
Organism: Rattus norvegicus (translated from human by orthology)
Identifier: A0A8I5ZR90

Regulation collected from pathway and interaction resources:
1. Foxp3 regulates transcription of Sacm1l [HTRIdb; PMID 20554955]
2. Binding partners, no direction known: Copa [HINT, HPRD; PMID 14527956, 35271311]; Copg1 [HINT, HPRD, IntAct; PMID 14527956, 33961781]; Creb3l1 [HuRI, IntAct; PMID 32296183]; Slc7a1 [HuRI, IntAct; PMID 32296183]